Protoporphyrin-IX biosynthesis in Odobenus rosmarus divergens

Class: Porphyrin-containing compound metabolism. Proteins placed by automatic annotation (unreviewed entries).

Sub-pathway: 5-aminolevulinate from glycine
Step 1 of 1: 5-aminolevulinate synthase (EC 2.3.1.37). Genes: ALAS1 (A0A2U3WQY4), ALAS2 (A0A2U3WYK7)
  succinyl-CoA + glycine + H(+) = 5-aminolevulinate + CO2 + CoA [RHEA:12921]

Sub-pathway: coproporphyrinogen-III from 5-aminolevulinate
Step 1 of 4: porphobilinogen synthase (EC 4.2.1.24). Genes: ALAD (A0A2U3VPG5)
  2 5-aminolevulinate = porphobilinogen + 2 H2O + H(+) [RHEA:24064]
Step 2 of 4: hydroxymethylbilane synthase (EC 2.5.1.61). Genes: HMBS (A0A2U3WTF6)
  4 porphobilinogen + H2O = hydroxymethylbilane + 4 NH4(+) [RHEA:13185]
Step 3 of 4: uroporphyrinogen-III synthase (EC 4.2.1.75). Genes: UROS (A0A2U3W842)
  hydroxymethylbilane = uroporphyrinogen III + H2O [RHEA:18965]
Step 4 of 4: uroporphyrinogen decarboxylase (EC 4.1.1.37). Genes: UROD (A0A2U3VYQ3)
  uroporphyrinogen III + 4 H(+) = coproporphyrinogen III + 4 CO2 [RHEA:19865]
  uroporphyrinogen I + 4 H(+) = coproporphyrinogen I + 4 CO2 [RHEA:31239]

Sub-pathway: protoporphyrinogen-IX from coproporphyrinogen-III (O2 route)
Step 1 of 1: coproporphyrinogen oxidase (EC 1.3.3.3). Genes: CPOX (A0A2U3VBN8)
  coproporphyrinogen III + O2 + 2 H(+) = protoporphyrinogen IX + 2 CO2 + 2 H2O [RHEA:18257]

Sub-pathway: protoporphyrin-IX from protoporphyrinogen-IX
Step 1 of 1: protoporphyrinogen oxidase (EC 1.3.3.4). Genes: PPOX (A0A2U3WGV8)
  protoporphyrinogen IX + 3 O2 = protoporphyrin IX + 3 H2O2 [RHEA:25576]
